Hopanoid biosynthesis in Micromonospora eburnea

Class: Secondary metabolite biosynthesis. Proteins placed by automatic annotation (unreviewed entries).

Other members. Genes: GA0070604_2701 (A0A1C6UGC3), GA0070604_4423 (A0A1C6V3Q1)
